Glycine and Serine Metabolism in Amphibacillus marinus CGMCC 1 10434
Subsystem of EMBL GEMs Amphibacillus marinus CGMCC 1 10434, a genome-scale metabolic model of Amphibacillus marinus CGMCC 1 10434. It holds 9 reactions and 13 genes.
The model file names no subsystems; reactions are grouped by the subsystem or pathway that their identifiers have in BiGG, VMH, KEGG or MetaCyc, so a group may be only a fragment of its pathway.

1. Alanine glyoxylate aminotransferase  irreversible (AGTi), EC 2.6.1.44
   L-Alanine + Glyoxylate <=> Glycine + Pyruvate  (cytosol)
   Genes: WP_091498841.1

2. Glycine hydroxymethyltransferase, reversible (GHMT2r), EC 2.1.2.1
   L-Serine + 5,6,7,8-Tetrahydrofolate <=> Glycine + H2O + 5,10-Methylenetetrahydrofolate  (cytosol)
   Genes: WP_091496897.1

3. D-serine dehydrogenase (DSERDHr)
   Nicotinamide adenine dinucleotide phosphate + D-Serine <=> 2-Aminomalonate semialdehyde + H+ + Nicotinamide adenine dinucleotide phosphate - reduced  (cytosol)
   Genes: WP_091499944.1

4. L-serine dehydrogenase (LSERDHr), EC 1.1.1.276
   Nicotinamide adenine dinucleotide phosphate + L-Serine <=> 2-Aminomalonate semialdehyde + H+ + Nicotinamide adenine dinucleotide phosphate - reduced  (cytosol)
   Genes: WP_091499182.1 or WP_091499944.1

5. Glycerate kinase (GLYCK2), EC 2.7.1.31
   ATP + (R)-Glycerate => D-Glycerate 2-phosphate + ADP + H+  (cytosol)
   Genes: WP_091494837.1

6. Phosphoglycerate dehydrogenase (PGCD), EC 1.1.1.95
   3-Phospho-D-glycerate + Nicotinamide adenine dinucleotide => 3-Phosphohydroxypyruvate + H+ + Nicotinamide adenine dinucleotide - reduced  (cytosol)
   Genes: WP_091493943.1 or WP_091497100.1 or WP_091497873.1

7. Phosphoserine transaminase (PSERT), EC 2.6.1.52
   3-Phosphohydroxypyruvate + L-Glutamate => 2-Oxoglutarate + O-Phospho-L-serine  (cytosol)
   Genes: WP_091496523.1

8. Phosphoserine phosphatase (L-serine) (PSP_L), EC 3.1.3.3
   H2O + O-Phospho-L-serine => Phosphate + L-Serine  (cytosol)
   Genes: WP_091495072.1 or WP_091499147.1

9. L-serine deaminase (SERD_L), EC 4.3.1.19
   L-Serine => Ammonium + Pyruvate  (cytosol)
   Genes: WP_091494379.1 and WP_091494382.1

Genes: WP_091498841.1, WP_091499944.1, WP_091496897.1, WP_091494837.1, WP_091499182.1, WP_091493943.1, WP_091497100.1, WP_091497873.1, WP_091496523.1, WP_091495072.1, WP_091499147.1, WP_091494379.1, WP_091494382.1